A KEGG organism pathway
Organism: Plectropomus leopardus (leopard coralgrouper) (Eukaryotes > Animals > Fishes > other Teleostei)
Derived from the reference map by orthology, which does not show that the pathway is active here.

Interactions and regulation (reference wiring, genes placed by orthology)
  Key: -> activation, -| inhibition, => induced expression, =| repressed expression, --- binding, -+- dissociation, ..> indirect effect, -/- lost interaction, ... state change.
  nrcama group (nrcama, 121949755 [NRCAM], 121955852 [NRCAM], 121955853 [NRCAM]) --- nrcama group
  nrcama group -> nrp2a/121949453 [NRP2]; ank2a/ank2b; ezra/ezrb; kcnq3/121946963 [KCNQ2]
  ank2a/ank2b --- sptbn1/sptan1/sptbn2
  ezra/ezrb --- actb1 group (actb1, actb2, 121944078 [ACTB_G1], 121944669 [ACTB_G1])
  f11r.1 --- f11r.1
  f11r.1 -> afdnb/afdna; rapgef6/rapgef2b; the complex of 121951641 [PARD3] + pard6b/pard6a/pard6gb + prkci; tjp1b/tjp1a/tjp2b
  rapgef6/rapgef2b -> rap1aa/121957019 [RAP1A]
  afdnb/afdna -> rap1aa/121957019 [RAP1A]
  nfascb/nfasca --- nrcama group
  cntn1a/cntn1b/cntn2 --- nrcama group
  gldn --- nrcama group
  ntn1a group (ntn1a, ntn1b, ntn2, ntn5, 121965704 [NTN1]) --- dcc
  dcc -> ptk2aa/121945745 [PTK2]; nck1b; pak1; plcg1/plcg2/121963117 [PLCG1]
  ptk2aa/121945745 [PTK2] -> fyna group (fyna, fynb, src, 121956703 [SRC])
  fyna group -> rhoab group (rhoab, rhoaa, 121947389 [RHOA], 121947390 [RHOA], 121956625 [RHOA], 121959201 [RHOA], 121966262 [RHOA])
  plcg1/plcg2/121963117 [PLCG1] -> D-myo-Inositol 1,4,5-trisphosphate
  pak1 -> cdc42l group (cdc42l, cdc42, 121946633 [CDC42], 121957557 [CDC42]); rac1b/rac1a
  nck1b -> cdc42l group; rac1b/rac1a
  ntn1a group --- the complex of unc5ca group (unc5ca, unc5db, unc5a, unc5b, unc5cb, 121960063 [UNC5]) + dcc
  the complex of unc5ca group + dcc -> ptpn11b/ptpn11a
  src/121956703 [SRC] -> the complex of unc5ca group + dcc (phosphorylation)
  ptk2aa/121945745 [PTK2] -> the complex of unc5ca group + dcc (phosphorylation)
  itga5 group (itga5, itgb3a, itgb3b, 121952645 [ITGA5]) --- f11r.1
  zmp:0000001082/itgb2 --- f11r.1
  jam2b group (jam2b, jam2a, jam3a, jam3b) --- jam2b/jam2a
  jam2b/jam2a -> the complex of 121951641 [PARD3] + pard6b/pard6a/pard6gb + prkci; tjp1b/tjp1a/tjp2b
  itga4/itgb1a --- jam2b/jam2a
  jam2b group --- jam3a/jam3b
  jam3a/jam3b -> the complex of 121951641 [PARD3] + pard6b/pard6a/pard6gb + prkci; tjp1b/tjp1a/tjp2b
  vsig8b group (vsig8b, cxadr, vsig8a, 121964340 [CXADR]) --- jam3a/jam3b
  itgb2/121958475 [ITGAM] --- jam3a/jam3b
  l1cama/121947569 [L1CAM] --- l1cama/121947569 [L1CAM]
  l1cama/121947569 [L1CAM] -> kdr; fgfr1a/fgfr1b; nrp1a/121951246 [NRP1]; ank2a/ank2b; ezra/ezrb; map2/121963023 [MAP2]
  map2/121963023 [MAP2] --- tubb5/121949423 [TUBA]/121963379 [TUBB]
  cntn1a/cntn1b/cntn2 --- l1cama/121947569 [L1CAM]
  gldn --- nfascb/nfasca
  nfascb/nfasca -> ank2a/ank2b; ezra/ezrb; scn8aa/scn8ab
  slit1a/slit2/121942024 [SLIT1] --- robo1 group (robo1, robo2, 121952493 [ROBO1], 121952281 [ROBO2])
  robo1 group -> srgap1a group (srgap1a, srgap2, srgap3, 121958435 [SRGAP], 121961273 [SRGAP]); abl1
  robo1 group -| akt3b group (akt3b, akt2, akt1, akt3a, 121952131 [AKT])
  abl1 -| ctnnb1/121957504 [CTNNB1] (phosphorylation)
  ctnnb1/121957504 [CTNNB1] --- cdh2/121962420 [CDH2]
  srgap1a group -| cdc42l group; rhoab group
  akt3b group -| gsk3ba (phosphorylation)
  gsk3ba -| ctnnb1/121957504 [CTNNB1] (phosphorylation)
  robo3 -> robo1 group
  itgb2 --- jam3a/jam3b
  itga5 group --- jam3a/jam3b
  igsf5b/igsf5a --- igsf5b/igsf5a
  igsf5b/igsf5a -> magi1b/121947397 [AIP3]
  jam3a/jam3b --- vsig8b group
  vsig8b group -> tjp1b/tjp1a; mpdz/si:dkey-92j12.5; magi1b/121947397 [AIP3]; rapgef6
  magi1b/121947397 [AIP3] -> rap1aa/121957019 [RAP1A]
  rapgef6 -> rap1aa/121957019 [RAP1A]
  vsig8b group --- vsig8b group
  nrcama group --- nfascb/nfasca
  the complex of cntnap1 + cntn1a/cntn1b --- nfascb/nfasca
  slit2 --- robo2/121952281 [ROBO2]
  robo2/121952281 [ROBO2] -| nck1b
  robo2/121952281 [ROBO2] -> srgap1a group
  srgap1a group -| myl12.2 group (myl12.2, myl12.1, myl9b, myl6, zgc:153867)
  nck1b -> the complex of wasla/waslb/si:dkey-197j19.6 + pak4 group (pak4, pak6, pak1, pak2b, pak5, 121963815 [PAK4], 121953443 [PAK2], 121952544 [PAK3])
  the complex of wasla/waslb/si:dkey-197j19.6 + pak4 group -> actb1 group
  nphs1 -> nck1b
  esamb/esama --- esamb/esama
  esamb/esama -> magi1b/121947397 [AIP3]
  clmpb/clmpa --- clmpb/clmpa
  clmpb/clmpa -> tjp1b/tjp1a
  cntn1a/cntn1b --- cntn1a/cntn1b
  cntn1a/cntn1b -> epb41l2 group (epb41l2, si:dkey-178k16.1, 121951239 [EPB41L1_2_3], 121952532 [EPB41L1_2_3]); fyna/fynb
  epb41l2 group --- sptan1/sptbn2
  nfascb/nfasca --- cntn1a/cntn1b
  l1cama/121947569 [L1CAM] --- cntn1a/cntn1b
  nrcama group --- cntn1a/cntn1b
  ptprz1b --- cntn1a/cntn1b
  cntn2 --- cntn2
  cntn2 -> epb41l2 group; kcna2b/kcna4/121949723 [KCNA2]; lyn
  cntnap1 -> cntn1a/cntn1b
  slit2 --- the complex of robo1/121952493 [ROBO1] + robo4
  the complex of robo1/121952493 [ROBO1] + robo4 -> unc5ca group; cdc42l group; pxnb/121954296 [PXN]/121963158 [PXN]; git1
  unc5ca group -| kdr
  git1 -| arf6b/arf6a
  arf6b/arf6a -> rac1b/rac1a
  pxnb/121954296 [PXN]/121963158 [PXN] -| arf6b/arf6a
  cdc42l group -> baiap2a/baiap2b/zgc:158689
  baiap2a/baiap2b/zgc:158689 -> actb1 group (indirect effect)
  slit3 --- the complex of robo1/121952493 [ROBO1] + robo4
  ptprdb group (ptprdb, ptprfb, ptprfa, ptprsb, ptprsa, 121961980 [PTPRD]) --- ptprdb group
  ptprdb group -> ppfia1 group (ppfia1, ppfia4, ppfia3, ppfia2, 121958814 [PPFIA]); the complex of caskin2b + caska/121962852 [CASK]; triob/trioa
  ppfia1 group -> rims1b/rims1a; git1; grip2b/grip1/121946774 [GRIP]
  triob/trioa -> rhoab group; rac1b/rac1a
  121942886 [LRFN5] --- ptprdb group
  lrrc4ba/lrrc4bb --- ptprdb group
  lrrc4cb/lrrc4ca --- ptprfb/ptprfa
  ncam1b group (ncam1b, ncam3, ncam1a, ncam2a) --- cntn2
  l1cama/121947569 [L1CAM] --- cntn2
  nrcama group --- cntn2
  appb/appa --- cntn2
  ptprz1b --- cntn2
  cntnap2b/cntnap2a -> cntn2
  nphs1 --- nphs1; kirrel3b group (kirrel3b, kirrel2, kirrel1b, kirrel3a, kirrel1a)
  kirrel3b group -> cd2ap; tjp1b/tjp1a; nck1b/nck2a; the complex of 121951641 [PARD3] + pard6b/pard6a/pard6gb + prkci; caska/121962852 [CASK]
  nck1b/nck2a -> wasla/waslb/si:dkey-197j19.6 (indirect effect)
  wasla/waslb/si:dkey-197j19.6 -> arpc5b group (arpc5b, arpc4, arpc3, arpc1a, arpc1b, arpc2, 121951812 [ARPC5], 121955168 [ARPC4], zgc:86896, 121954521 [ACTR2], zgc:101810) (indirect effect)
  arpc5b group -> actb1 group
  tjp1b/tjp1a -> magi1b/magi2a/121947397 [AIP3] (indirect effect)
  magi1b/magi2a/121947397 [AIP3] -> actb1 group
  cd2ap -> nphs2 (indirect effect)
  nphs2 -> trpc6b/trpc6a; actb1 group
  nphs1 -> cd2ap; tjp1b/tjp1a; nck1b/nck2a; the complex of 121951641 [PARD3] + pard6b/pard6a/pard6gb + prkci
  kirrel3b group --- nphs1; kirrel3b group
  ntrk3b/ntrk3a --- ptprsb/ptprsa
  ptprsb/ptprsa -> ctnnb1/121957504 [CTNNB1] (dephosphorylation)
  ctnnb1/121957504 [CTNNB1] --- 121950180 [CDH1]/121954201 [CDH1]/121954283 [CDH1]
  lrrtm4l2 group (lrrtm4l2, lrrtm4l1, 121944210 [LRRTM4], 121959951 [LRRTM4]) --- ptprsb/ptprsa
  slitrk1 group (slitrk1, slitrk4, slitrk5b, slitrk5, slitrk6, slitrk2) --- ptprsb/ptprsa
  il1rapl2/il1rapl1a/121963031 [IL1RAPL] --- ptprdb/121961980 [PTPRD]
  ptprdb/121961980 [PTPRD] -> mtss2b group (mtss2b, mtss1la, mtss1, 121945453 [MTSS1])
  il1rap --- ptprdb/121961980 [PTPRD]
  nlgn1 group (nlgn1, nlgn3a, nlgn2b, nlgn3b, nlgn2a, nlgn4xa, 121949460 [NLGN]) --- ptprdb/121961980 [PTPRD]
  mpz --- mpz
  mpz -> pmp22a/pmp22b
  rhoaa group (rhoab, rhoaa, rac1b, rac1a, 121947389 [RHOA], 121947390 [RHOA], 121956625 [RHOA], 121959201 [RHOA], 121966262 [RHOA]) -> ptk2aa/121945745 [PTK2]; bcar1; pxnb/121954296 [PXN]/121963158 [PXN]; mylka group (mylka, mylk4a, mylk5, mylk4b, 121959160 [MYLK]) (indirect effect)
  rhoaa group -> ezra/ezrb/121952209 [MSN]; actn4/actn1
  actn4/actn1 --- actb1 group
  ezra/ezrb/121952209 [MSN] --- actb1 group
  prkcaa group (prkcaa, prkcab, prkcba, prkcbb, prkcg) -> mapk14a group (mapk14a, mapk13, mapk12a, mapk14b, mapk11, mapk12b, zgc:171775); mapk9 group (mapk9, mapk8a, mapk8b, mapk10); mapk1/mapk3 (indirect effect)
  slitrk3a group (slitrk1, slitrk3a, slitrk2, 121953532 [SLITRK3]) --- ptprdb/121961980 [PTPRD]
  nectin3a group (nectin3a, nectin3b, nectin1a, nectin1b, nectin4b, nectin4a, 121938948 [NECTIN1]) --- nectin1a/nectin1b/121938948 [NECTIN1]
  nectin1a/nectin1b/121938948 [NECTIN1] -> afdnb/afdna
  afdnb/afdna -> lmo7b/lmo7a; ssx2ipb/ssx2ipa/si:ch211-286b5.4; actn4/actn1; sorbs1; 121954668 [VCL]/121958663 [VCL]; cdc42l group
  ssx2ipb/ssx2ipa/si:ch211-286b5.4 -> actb1 group
  lmo7b/lmo7a -> actb1 group
  actn4/actn1 -> actb1 group
  cdc42l group -> iqgap1 (indirect effect)
  rap1aa/121957019 [RAP1A] -> iqgap1 (indirect effect)
  sorbs1 -> actb1 group
  121954668 [VCL]/121958663 [VCL] -> actb1 group
  nectin3b group (nectin3a, nectin3b, pvrl2l, si:ch73-22o12.1) --- pvrl2l/si:ch73-22o12.1
  pvrl2l/si:ch73-22o12.1 -> afdnb/afdna
  GD1b/D-Galactosyl-N-acetyl-D-galactosaminyl-(N-acetylneuraminyl)-D-galactosyl-D-glucosylceramide/N-Acetylneuraminyl-D-galactosyl-N-acetyl-D-galactosaminyl-(N-acetylneuraminyl)-D-galactosyl-D-glucosylceramide --- mag/121946099 [MAG]/121946250 [MAG]
  mag/121946099 [MAG]/121946250 [MAG] -> tubb5/121949423 [TUBA]/121963379 [TUBB]; dynll2a/dynll1/dynll2b
  fyna/fynb/lck -> prkcq; inpp5d (phosphorylation)
  inpp5d -> dok1a/dok1b/dok2 (indirect effect)
  dok1a/dok1b/dok2 -> rasa1a (indirect effect)
  cd226 --- pvrl2l/si:ch73-22o12.1
  nectin1a group (nectin3a, nectin3b, nectin1a, nectin1b, pvrl2l, nectin4b, nectin4a, 121938948 [NECTIN1], si:ch73-22o12.1) --- nectin3a/nectin3b
  nectin3a/nectin3b -> afdnb/afdna
  nectin1b group (nectin1a, nectin1b, nectin4b, nectin4a, 121938948 [NECTIN1]) --- nectin4b/nectin4a
  nectin4b/nectin4a -> afdnb/afdna
  cadm4 group (cadm4, cadm1b, cadm1a, cadm2b, cadm2a, cadm3, nectin1a, nectin1b, 121938948 [NECTIN1]) --- cadm3
  cadm3 -> caska/121962852 [CASK]; mpp3a group (mpp3a, pals2a, pals2b, 121958621 [MPP3]); epb41l2 group
  mpp3a group -> actb1 group (indirect effect)
  caska/121962852 [CASK] -> actb1 group (indirect effect)
  epb41l2 group -> actb1 group (indirect effect)
  cadm1b group (cadm1b, cadm1a, cadm2b, cadm2a, nectin3a, nectin3b, cadm3) --- cadm1b/cadm1a
  cadm1b/cadm1a -> caska/121962852 [CASK]; mpp3a group; epb41l2 group
  121950531 [CD2]/121962937 [CD2] --- 121962827 [CD48]
  121962827 [CD48] -> ptpn6/ptpn11b/ptpn11a; inpp5d; cskl/121950739 [CSK]
  121940086 [CD84]/si:cabz01074946.1 --- 121940086 [CD84]/si:cabz01074946.1
  121940086 [CD84]/si:cabz01074946.1 -> ptpn6/ptpn11b/ptpn11a; inpp5d; cskl/121950739 [CSK]
  fyna/fynb -> plcg1/plcg2/121963117 [PLCG1] (phosphorylation)
  plcg1/plcg2/121963117 [PLCG1] -> Calcium cation (indirect effect)
  plcg1/plcg2/121963117 [PLCG1] -> mapk1/mapk3 (indirect effect)
  pvrl2l/si:ch73-22o12.1 --- cd226
  cd226 -> the complex of zmp:0000001082/itgb2 + fyna/fynb; grb2a/grb2b
  grb2a/grb2b -> lcp2b/lcp2a
  grb2a/grb2b -> pik3r2 group (pik3r2, pik3r1, pik3r3b, pik3cb, pik3cd, 121938061 [PIK3R1_2_3], 121939825 [PIK3R1_2_3], 121951302 [PIK3R1_2_3], 121951130 [PIK3CA_B_D], 121963985 [PIK3CA_B_D]) (indirect effect)
  pik3r2 group -> akt3b group (indirect effect)
  akt3b group -| foxo1a/121952132 [FOXO1] (phosphorylation)
  lcp2b/lcp2a -> vav1 group (vav1, vav2, vav3a, 121951493 [VAV]) (indirect effect)
  vav1 group -> plcg1/plcg2/121963117 [PLCG1] (indirect effect)
  grb2a/grb2b -> inpp5d
  inpp5d -| map2k1/map2k2a/map2k2b; pik3r2 group; traf6 (indirect effect)
  cd86 --- 121962898 [CD28]
  121962898 [CD28] -> pik3r2 group; grb2a/grb2b
  pik3r2 group -> pdpk1b (indirect effect)
  pdpk1b -> akt3b group (indirect effect)

Genes
  mylka (121949592): myosin-light-chain kinase [K00907; EC 2.7.11.18]
  mylk4a (121951941): myosin light chain kinase 2, skeletal/cardiac muscle isoform X1 [K00907; EC 2.7.11.18]
  mylk5 (121956704): myosin light chain kinase, smooth muscle isoform X1 [K00907; EC 2.7.11.18]
  121959160: myosin light chain kinase, smooth muscle-like [K00907; EC 2.7.11.18]
  mylk4b (121963547): LOW QUALITY PROTEIN: myosin light chain kinase 2, skeletal/cardiac muscle [K00907; EC 2.7.11.18]
  pik3cb (121942910): phosphatidylinositol 4,5-bisphosphate 3-kinase catalytic subunit beta isoform [K00922; EC 2.7.1.153]
  pik3cd (121947071): phosphatidylinositol 4,5-bisphosphate 3-kinase catalytic subunit delta isoform isoform X1 [K00922; EC 2.7.1.153]
  121951130: phosphatidylinositol 4,5-bisphosphate 3-kinase catalytic subunit alpha isoform [K00922; EC 2.7.1.153]
  121963985: phosphatidylinositol 4,5-bisphosphate 3-kinase catalytic subunit alpha isoform-like isoform X1 [K00922; EC 2.7.1.153]
  plcg1 (121946685): 1-phosphatidylinositol 4,5-bisphosphate phosphodiesterase gamma-1 isoform X1 [K01116; EC 3.1.4.11]
  121963117: LOW QUALITY PROTEIN: 1-phosphatidylinositol 4,5-bisphosphate phosphodiesterase gamma-1-like [K01116; EC 3.1.4.11]
  ctnnb1 (121945159): catenin beta-1 [K02105]
  121957504: catenin beta-1-like [K02105]
  121938061: phosphatidylinositol 3-kinase regulatory subunit alpha [K02649]
  121939825: phosphatidylinositol 3-kinase regulatory subunit gamma-like [K02649]
  121951302: phosphatidylinositol 3-kinase regulatory subunit gamma-like [K02649]
  pik3r2 (121951926): phosphatidylinositol 3-kinase regulatory subunit beta [K02649]
  pik3r1 (121959511): phosphatidylinositol 3-kinase regulatory subunit alpha [K02649]
  pik3r3b (121962939): LOW QUALITY PROTEIN: phosphoinositide-3-kinase, regulatory subunit 3b (gamma) [K02649]
  prkcaa (121941841): protein kinase C, alpha, a isoform X1 [K02677; EC 2.7.11.13]
  prkcab (121956776): protein kinase C alpha type [K02677; EC 2.7.11.13]
  gsk3ba (121948765): glycogen synthase kinase-3 beta isoform X1 [K03083; EC 2.7.11.26]
  inpp5d (121941000): phosphatidylinositol 3,4,5-trisphosphate 5-phosphatase 1 [K03084; EC 3.1.3.86]
  traf6 (121946204): TNF receptor-associated factor 6 [K03175; EC 2.3.2.27]
  fga (121962085): fibrinogen alpha chain [K03903]
  fgg (121941980): fibrinogen gamma chain [K03905]
  121951641: partitioning defective 3 homolog isoform X1 [K04237]
  rasa1a (121943963): Ras GTPase-activating protein 1 [K04352]
  rap1aa (121946624): ras-related protein Rap-1A [K04353]
  121957019: ras-related protein Rap-1A-like [K04353]
  fgfr1a (121944930): fibroblast growth factor receptor 1-A isoform X1 [K04362; EC 2.7.10.1]
  fgfr1b (121960119): fibroblast growth factor receptor 1-A-like [K04362; EC 2.7.10.1]
  grb2a (121942232): growth factor receptor-bound protein 2-like isoform X1 [K04364]
  grb2b (121956174): growth factor receptor-bound protein 2b [K04364]
  map2k1 (121950008): dual specificity mitogen-activated protein kinase kinase 1 [K04368; EC 2.7.12.2]
  map2k2a (121938842): dual specificity mitogen-activated protein kinase kinase 2a [K04369; EC 2.7.12.2]
  map2k2b (121951784): dual specificity mitogen-activated protein kinase kinase 2b [K04369; EC 2.7.12.2]
  mapk1 (121944320): mitogen-activated protein kinase 1 [K04371; EC 2.7.11.24]
  mapk3 (121956713): mitogen-activated protein kinase 3 [K04371; EC 2.7.11.24]
  rac1b (121956256): ras-related C3 botulinum toxin substrate 1-like [K04392]
  rac1a (121958494): ras-related C3 botulinum toxin substrate 1 [K04392]
  cdc42l (121945302): cell division cycle 42, like [K04393]
  121946633: cell division control protein 42 homolog isoform X1 [K04393]
  cdc42 (121952675): cell division control protein 42 homolog isoform X1 [K04393]
  121957557: cell division control protein 42 homolog [K04393]
  pak1 (121943500): serine/threonine-protein kinase PAK 1 [K04409; EC 2.7.11.1]
  pak2b (121940948): serine/threonine-protein kinase PAK 2b [K04410; EC 2.7.11.1]
  121953443: serine/threonine-protein kinase PAK 2-like [K04410; EC 2.7.11.1]
  mapk9 (121947706): mitogen-activated protein kinase 9 [K04440; EC 2.7.11.24]
  mapk8a (121954271): mitogen-activated protein kinase 8 isoform X1 [K04440; EC 2.7.11.24]
  mapk8b (121958808): LOW QUALITY PROTEIN: mitogen-activated protein kinase 8 [K04440; EC 2.7.11.24]
  mapk10 (121959676): mitogen-activated protein kinase 10 isoform X1 [K04440; EC 2.7.11.24]
  mapk14a (121946583): mitogen-activated protein kinase 14A isoform X1 [K04441; EC 2.7.11.24]
  mapk13 (121946587): mitogen-activated protein kinase 13 [K04441; EC 2.7.11.24]
  zgc:171775 (121947552): STKc_p38 domain-containing protein [K04441; EC 2.7.11.24]
  mapk12a (121950748): mitogen-activated protein kinase 12 [K04441; EC 2.7.11.24]
  mapk14b (121952837): mitogen-activated protein kinase 14B [K04441; EC 2.7.11.24]
  mapk11 (121961086): mitogen-activated protein kinase 11 [K04441; EC 2.7.11.24]
  mapk12b (121961232): mitogen-activated protein kinase 12b [K04441; EC 2.7.11.24]
  akt3b (121941580): RAC-gamma serine/threonine-protein kinase [K04456; EC 2.7.11.1]
  akt2 (121943028): RAC-beta serine/threonine-protein kinase [K04456; EC 2.7.11.1]
  121952131: RAC-beta serine/threonine-protein kinase-like [K04456; EC 2.7.11.1]
  akt1 (121953281): RAC-alpha serine/threonine-protein kinase [K04456; EC 2.7.11.1]
  akt3a (121954611): RAC-gamma serine/threonine-protein kinase isoform X1 [K04456; EC 2.7.11.1]
  rhoab (121946466): rho-related GTP-binding protein RhoA-B [K04513]
  121947389: rho-related GTP-binding protein RhoA-D [K04513]
  121947390: rho-related GTP-binding protein RhoA-C-like [K04513]
  rhoaa (121947494): rho-related GTP-binding protein RhoA-A [K04513]
  121956625: rho-related GTP-binding protein RhoA-B [K04513]
  121959201: rho-related GTP-binding protein RhoA-D-like [K04513]
  rhoaa (121962278): rho-related GTP-binding protein RhoA-C [K04513]
  121966262: rho-related GTP-binding protein RhoA-C-like [K04513]
  appb (121949599): amyloid-beta A4 protein isoform X1 [K04520]
  appa (121963038): LOW QUALITY PROTEIN: amyloid beta (A4) precursor protein a [K04520]
  il1rap (121942823): interleukin 1 receptor accessory protein [K04723]
  scn8aa (121946712): voltage-gated sodium channel type VIII alpha [K04840]
  scn8ab (121952910): voltage-gated sodium channel type VIII alpha [K04840]
  kcna2b (121947369): potassium voltage-gated channel Shaker-related subfamily A member 2 [K04875]
  121949723: potassium voltage-gated channel Shaker-related subfamily A member 2 [K04875]
  kcna4 (121946105): potassium voltage-gated channel Shaker-related subfamily A member 4 [K04877]
  121946963: potassium voltage-gated channel KQT-like subfamily member 2 [K04927]
  kcnq3 (121951458): potassium voltage-gated channel KQT-like subfamily member 3 [K04928]
  trpc6b (121943479): transient receptor potential cation channel subfamily C member 6 [K04969]
  trpc6a (121953087): transient receptor potential cation channel subfamily C member 6 [K04969]
  kdr (121940403): vascular endothelial growth factor receptor 2 isoform X1 [K05098; EC 2.7.10.1]
  ntrk3b (121941244): NT-3 growth factor receptor isoform X1 [K05101; EC 2.7.10.1]
  ntrk3a (121950400): NT-3 growth factor receptor [K05101; EC 2.7.10.1]
  il1rapl2 (121948455): interleukin 1 receptor accessory protein-like [K05170]
  il1rapl1a (121949254): interleukin 1 receptor accessory protein-like [K05170]
  121963031: interleukin 1 receptor accessory protein-like [K05170]
  cd86 (121943533): CD86 antigen [K05413]
  zgc:158689 (121945839): BAI1-associated protein 2 [K05627]
  baiap2a (121957316): BAI1-associated protein 2 [K05627]
  baiap2b (121959176): BAI1-associated protein 2 [K05627]
  magi2a (121961192): atrophin-1 interacting protein 1 [K05629]
  121947397: atrophin-1 interacting protein 3 (BAI1-associated protein 1) [K05631]
  magi1b (121954835): atrophin-1 interacting protein 3 (BAI1-associated protein 1) [K05631]
  121950180: cadherin 1, type 1, E-cadherin [K05689]
  121954201: cadherin 1, type 1, E-cadherin [K05689]
  121954283: cadherin 1, type 1, E-cadherin [K05689]
  actb1 (121941735): actin, cytoplasmic 1 [K05692]
  121944078: actin, cytoplasmic 1-like isoform X1 [K05692]
  121944669: LOW QUALITY PROTEIN: actin, cytoplasmic 1-like [K05692]
  actb2 (121957309): actin, cytoplasmic 2 [K05692]
  ptprfb (121951030): receptor-type tyrosine-protein phosphatase F [K05695; EC 3.1.3.48]
  ptprfa (121962442): LOW QUALITY PROTEIN: protein tyrosine phosphatase receptor type Fa [K05695; EC 3.1.3.48]
  ptpn6 (121945251): tyrosine-protein phosphatase non-receptor type 6 [K05697; EC 3.1.3.48]
  actn4 (121942761): LOW QUALITY PROTEIN: alpha-actinin-4-like [K05699]
  actn1 (121953172): alpha-actinin-1 isoform X1 [K05699]
  121954668: vinculin-like isoform X1 [K05700]
  121958663: vinculin [K05700]
  tjp1b (121949670): tight junction protein 1 [K05701]
  tjp1a (121950953): tight junction protein 1 [K05701]
  afdnb (121953873): afadin [K05702]
  afdna (121955347): afadin [K05702]
  fyna (121953490): tyrosine-protein kinase fyna [K05703; EC 2.7.10.2]
  fynb (121955340): tyrosine-protein kinase fynb isoform X1 [K05703; EC 2.7.10.2]
  src (121946548): proto-oncogene tyrosine-protein kinase Src [K05704; EC 2.7.10.2]
  121956703: proto-oncogene tyrosine-protein kinase Src-like isoform X1 [K05704; EC 2.7.10.2]
  zmp:0000001082 (121941905): LOW QUALITY PROTEIN: integrin alpha-D [K05718]
  itgb1a (121960477): integrin beta 1 [K05719]
  121945745: focal adhesion kinase 1-like isoform X1 [K05725; EC 2.7.10.2]
  ptk2aa (121957499): protein tyrosine kinase 2aa isoform X1 [K05725; EC 2.7.10.2]
  bcar1 (121939291): breast cancer anti-estrogen resistance protein 1-like [K05726]
  cskl (121941044): tyrosine-protein kinase CSK [K05728; EC 2.7.10.4]
  121950739: tyrosine-protein kinase CSK-like [K05728; EC 2.7.10.4]
  vav1 (121941726): proto-oncogene vav-like isoform X1 [K05730]
  121951493: guanine nucleotide exchange factor VAV3-like isoform X1 [K05730]
  vav2 (121959593): guanine nucleotide exchange factor VAV2 isoform X1 [K05730]
  vav3a (121960358): LOW QUALITY PROTEIN: guanine nucleotide exchange factor VAV3 [K05730]
  121952544: serine/threonine-protein kinase PAK 3 isoform X1 [K05733; EC 2.7.11.1]
  pak4 (121943157): serine/threonine-protein kinase PAK 4 [K05734; EC 2.7.11.1]
  121963815: serine/threonine-protein kinase PAK 4-like [K05734; EC 2.7.11.1]
  pak6 (121953611): serine/threonine-protein kinase PAK 6 [K05735; EC 2.7.11.1]
  pak5 (121955138): serine/threonine-protein kinase PAK 5 isoform X1 [K05736; EC 2.7.11.1]
  git1 (121942928): G protein-coupled receptor kinase interactor 1 [K05737]
  arpc5b (121941152): actin related protein 2/3 complex, subunit 5 [K05754]
  121951812: actin related protein 2/3 complex, subunit 5 [K05754]
  arpc4 (121949496): actin related protein 2/3 complex, subunit 4 [K05755]
  121955168: actin related protein 2/3 complex, subunit 4 [K05755]
  arpc3 (121959657): actin related protein 2/3 complex, subunit 3 [K05756]
  arpc1a (121942093): actin related protein 2/3 complex, subunit 1A/1B [K05757]
  arpc1b (121942381): actin related protein 2/3 complex, subunit 1A/1B [K05757]
  zgc:86896 (121957325): actin related protein 2/3 complex, subunit 1A/1B [K05757]
  arpc2 (121962752): actin related protein 2/3 complex, subunit 2 [K05758]
  pxnb (121944253): uncharacterized protein LOC121944253 [K05760]
  121954296: LOW QUALITY PROTEIN: paxillin-like [K05760]
  121963158: flocculation protein FLO11-like [K05760]
  121952209: moesin [K05763]
  lyn (121951069): tyrosine-protein kinase Lyn isoform X1 [K05854; EC 2.7.10.2]
  lck (121953214): tyrosine-protein kinase Lck [K05856; EC 2.7.10.2]
  plcg2 (121949768): 1-phosphatidylinositol 4,5-bisphosphate phosphodiesterase gamma-2 [K05859; EC 3.1.4.11]
  prkci (121951108): protein kinase C iota type [K06069; EC 2.7.11.13]
  121938948: poliovirus receptor-related protein 1 [K06081]
  nectin1a (121939933): poliovirus receptor-related protein 1 [K06081]
  nectin1b (121943779): LOW QUALITY PROTEIN: nectin cell adhesion molecule 1b [K06081]
  nectin1a (121952550): nectin cell adhesion molecule 1a isoform X1 [K06081]
  lmo7b (121948016): LIM domain only protein 7b isoform X1 [K06084]
  lmo7a (121949299): LIM domain only protein 7 isoform X1 [K06084]
  ssx2ipb (121940997): synovial sarcoma, X breakpoint 2 interacting protein [K06085]
  si:ch211-286b5.4 (121942355): synovial sarcoma, X breakpoint 2 interacting protein [K06085]
  ssx2ipa (121951538): synovial sarcoma, X breakpoint 2 interacting protein [K06085]
  sorbs1 (121954740): sorbin and SH3 domain containing protein 1 [K06086]
  f11r.1 (121953024): junctional adhesion molecule 1 [K06089]
  pard6b (121946990): partitioning defective protein 6 [K06093]
  pard6a (121949843): partitioning defective protein 6 [K06093]
  pard6gb (121958302): partitioning defective protein 6 [K06093]
  si:dkey-92j12.5 (121942342): multiple PDZ domain protein [K06095]
  mpdz (121961885): multiple PDZ domain protein [K06095]
  tjp2b (121944260): tight junction protein ZO-2-like isoform X1 [K06098]
  caska (121949555): peripheral plasma membrane protein CASK isoform X1 [K06103; EC 2.7.11.1]
  121962852: peripheral plasma membrane protein CASK isoform X1 [K06103; EC 2.7.11.1]
  sptan1 (121959664): spectrin alpha, non-erythrocytic (fodrin) [K06114]
  sptbn1 (121954401): spectrin beta chain, non-erythrocytic 1 isoform X1 [K06115]
  pdpk1b (121958807): 3-phosphoinositide-dependent protein kinase 1 [K06276; EC 2.7.11.1]
  121950531: T-cell surface glycoprotein CD2 [K06449]
  121962937: T-cell surface glycoprotein CD2 [K06449]
  121958475: integrin alpha-X-like [K06461]
  itgb2 (121948832): integrin beta-2 [K06464]
  121962898: CD28 antigen [K06470]
  121962827: CD48 antigen [K06479]
  itga4 (121948858): integrin alpha-4 isoform X1 [K06483]
  itga5 (121946575): integrin alpha-5 [K06484]
  121952645: integrin alpha-5-like [K06484]
  ncam1b (121943235): neural cell adhesion molecule 1b isoform X1 [K06491]
  ncam3 (121945101): neural cell adhesion molecule 1 [K06491]
  ncam1a (121952613): neural cell adhesion molecule 1a isoform X1 [K06491]
  ncam2a (121962626): neural cell adhesion molecule 2-like [K06491]
  itgb3a (121956048): integrin beta-3-like [K06493]
  itgb3b (121958498): integrin beta-3b [K06493]
  121940086: CD84 antigen [K06511]
  si:cabz01074946.1 (121961910): CD84 antigen [K06511]
  si:ch73-22o12.1 (121945257): poliovirus receptor homolog isoform X1 [K06531]
  pvrl2l (121957648): PVR cell adhesion molecule related 2 like [K06531]
  l1cama (121946753): neural cell adhesion molecule L1.2 isoform X1 [K06550]
  121947569: L1 cell adhesion molecule [K06550]
  cd226 (121961000): CD226 antigen isoform X1 [K06567]
  nectin3a (121942796): poliovirus receptor-related protein 3 [K06592]
  nectin3b (121953081): nectin-3-like protein [K06592]
  nectin4b (121951940): poliovirus receptor-related 4 [K06593]
  nectin4a (121961862): poliovirus receptor-related 4 [K06593]
  abl1 (121959503): tyrosine-protein kinase ABL1 isoform X1 [K06619; EC 2.7.10.2]
  121951246: neuropilin 1 [K06724]
  nrp1a (121960940): neuropilin 1 [K06724]
  jam2b (121949583): junctional adhesion molecule 2b [K06735]
  jam2a (121962727): junctional adhesion molecule 2A isoform X1 [K06735]
  cdh2 (121951429): cadherin-2 [K06736]
  121962420: cadherin 2, type 1, N-cadherin [K06736]
  robo1 (121942906): roundabout, axon guidance receptor 1 [K06753]
  121952493: roundabout, axon guidance receptor 1 [K06753]
  robo2 (121942955): roundabout, axon guidance receptor 2 [K06754]
  121952281: roundabout, axon guidance receptor 2 [K06754]
  robo3 (121952387): roundabout, axon guidance receptor 3 [K06755]
  121949755: neuronal cell adhesion molecule [K06756]
  121955852: neuronal cell adhesion molecule [K06756]
  121955853: neuronal cell adhesion molecule [K06756]
  nrcama (121961237): LOW QUALITY PROTEIN: neuronal cell adhesion molecule a [K06756]
  nfascb (121946479): neurofascin [K06757]
  nfasca (121952104): neurofascin homolog (chicken) a isoform X1 [K06757]
  cntn1a (121949969): contactin 1 [K06759]
  cntn1b (121961312): contactin 1b [K06759]
  cntn2 (121952087): contactin-2 [K06760]
  dcc (121960055): deleted in colorectal carcinoma [K06765]
  mpz (121951138): myelin protein P0 isoform X1 [K06770]
  mag (121946039): myelin-associated glycoprotein isoform X1 [K06771]
  121946099: myelin associated glycoprotein [K06771]
  121946250: myelin associated glycoprotein [K06771]
  ptprdb (121942001): protein tyrosine phosphatase receptor type Db [K06777; EC 3.1.3.48]
  121961980: receptor-type tyrosine-protein phosphatase delta [K06777; EC 3.1.3.48]
  ptprsb (121951460): receptor-type tyrosine-protein phosphatase S [K06778; EC 3.1.3.48]
  ptprsa (121965491): receptor-type tyrosine-protein phosphatase S isoform X1 [K06778; EC 3.1.3.48]
  cadm3 (121951168): LOW QUALITY PROTEIN: cell adhesion molecule 3 [K06780]
  cadm1b (121943258): cell adhesion molecule 1b isoform X1 [K06781]
  cadm1a (121952581): cell adhesion molecule 1a isoform X1 [K06781]
  cadm2b (121943529): cell adhesion molecule 2 [K06782]
  cadm2a (121952341): cell adhesion molecule 2 [K06782]
  cadm4 (121945858): cell adhesion molecule 4 [K06783]
  robo4 (121953101): roundabout, axon guidance receptor 4 [K06784]
  jam3a (121943682): junctional adhesion molecule 3B [K06785]
  jam3b (121953045): junctional adhesion molecule 3B [K06785]
  igsf5b (121943708): junctional adhesion molecule 4 [K06786]
  igsf5a (121952176): junctional adhesion molecule 4 [K06786]
  esamb (121943658): endothelial cell-selective adhesion molecule [K06787]
  esama (121952861): endothelial cell adhesion molecule a [K06787]
  vsig8b (121944213): V-set and immunoglobulin domain-containing protein 8b [K06788]
  cxadr (121952524): coxsackievirus and adenovirus receptor homolog [K06788]
  vsig8a (121959597): V-set and immunoglobulin domain-containing protein 8a [K06788]
  121964340: coxsackievirus and adenovirus receptor [K06788]
  clmpb (121942844): adipocyte-specific adhesion molecule [K06789]
  clmpa (121952813): adipocyte-specific adhesion molecule [K06789]
  121949453: neuropilin 2 [K06819]
  nrp2a (121962667): neuropilin 2 [K06819]
  121942024: LOW QUALITY PROTEIN: slit homolog 1 protein-like [K06838]
  slit1a (121954287): slit homolog 1a isoform X1 [K06838]
  slit2 (121941922): slit homolog 2 protein isoform X1 [K06839]
  ntn1a (121942681): netrin-1a isoform X1 [K06843]
  ntn1b (121956168): netrin-1b [K06843]
  ntn2 (121958738): netrin 2 [K06843]
  ntn5 (121962232): LOW QUALITY PROTEIN: netrin-1 [K06843]
  121965704: netrin-1-like [K06843]
  slit3 (121947841): slit homolog 3 protein [K06850]
  foxo1a (121942960): forkhead box protein O1-A [K07201]
  121952132: forkhead box protein O1-A-like [K07201]
  ptpn11b (121946887): tyrosine-protein phosphatase non-receptor type 11b isoform X1 [K07293; EC 3.1.3.48]
  ptpn11a (121959592): tyrosine-protein phosphatase non-receptor type 11 isoform X1 [K07293; EC 3.1.3.48]
  lcp2b (121948114): lymphocyte cytosolic protein 2 [K07361]
  lcp2a (121952553): lymphocyte cytosolic protein 2 [K07361]
  nck1b (121960898): NCK adaptor protein 1 [K07365]
  121949423: tubulin alpha-8 chain-like [K07374]
  tubb5 (121945268): tubulin beta-5 chain isoform X1 [K07375]
  121963379: tubulin beta chain [K07375]
  nlgn1 (121941101): neuroligin-1 [K07378]
  nlgn3a (121948343): neuroligin-3a [K07378]
  121949460: neuroligin [K07378]
  nlgn2b (121952768): neuroligin-2b [K07378]
  nlgn3b (121952982): neuroligin-3b isoform X1 [K07378]
  nlgn2a (121961976): neuroligin-2a [K07378]
  nlgn4xa (121962619): neuroligin 4 X-linked a [K07378]
  cntnap1 (121956842): contactin-associated protein 1 [K07379]
  cntnap2b (121951780): contactin-associated protein-like 2b isoform X1 [K07380]
  cntnap2a (121960583): contactin-associated protein-like 2a [K07380]
  unc5ca (121943930): netrin receptor unc-5 [K07521]
  unc5db (121944917): netrin receptor unc-5 [K07521]
  unc5a (121947959): netrin receptor unc-5 [K07521]
  unc5b (121954874): netrin receptor unc-5 [K07521]
  121960063: netrin receptor unc-5 [K07521]
  unc5cb (121960138): netrin receptor unc-5 [K07521]
  lrrc4cb (121944983): netrin-G1 ligand [K07523]
  lrrc4ca (121950484): leucine rich repeat containing 4C, genome duplicate a [K07523]
  srgap1a (121949860): SLIT-ROBO Rho GTPase activating protein [K07526]
  srgap2 (121953692): SLIT-ROBO Rho GTPase activating protein [K07526]
  srgap3 (121956218): SLIT-ROBO Rho GTPase activating protein [K07526]
  121958435: SLIT-ROBO Rho GTPase activating protein [K07526]
  121961273: SLIT-ROBO Rho GTPase activating protein [K07526]
  arf6b (121953676): ADP-ribosylation factor 6 [K07941]
  arf6a (121955315): ADP-ribosylation factor 6 [K07941]
  ezra (121954038): ezrin [K08007]
  ezrb (121955523): ezrin [K08007]
  rapgef2b (121948211): Rap guanine nucleotide exchange factor 2 [K08018]
  rapgef6 (121953064): Rap guanine nucleotide exchange factor 6 [K08020]
  ptprz1b (121961601): receptor-type tyrosine-protein phosphatase zeta [K08114; EC 3.1.3.48]
  triob (121946159): triple functional domain protein isoform X1 [K08810; EC 2.7.11.1]
  trioa (121958199): triple functional domain protein [K08810; EC 2.7.11.1]
  ank2a (121941902): ankyrin-2 [K09255]
  ank2b (121962375): ankyrin-2 [K09255]
  dynll2a (121943081): dynein light chain LC8-type [K10418]
  dynll1 (121943971): dynein light chain LC8-type [K10418]
  dynll2b (121952468): dynein light chain LC8-type [K10418]
  map2 (121949130): microtubule-associated protein 2 [K10430]
  121963023: microtubule-associated protein 2 [K10430]
  zgc:153867 (121947584): myosin light chain 6 [K12751]
  myl6 (121955713): myosin light chain 6 [K12751]
  myl9b (121954133): myosin regulatory light polypeptide 9 [K12755]
  myl12.2 (121951332): myosin, light chain 12, genome duplicate 2 [K12757]
  myl12.1 (121960731): myosin regulatory light chain 2, smooth muscle minor isoform [K12757]
  cd2ap (121955544): CD2-associated protein [K13738]
  dok1a (121941517): docking protein 1 [K14752]
  dok1b (121961959): docking protein 1 [K14752]
  rims1b (121941544): regulating synaptic membrane exocytosis protein 1 [K15291]
  rims1a (121954216): regulating synaptic membrane exocytosis protein 1 [K15291]
  121942886: leucine-rich repeat and fibronectin type-III domain-containing protein 5-like [K16358]
  lrrc4ba (121956937): leucine-rich repeat-containing protein 4B [K16360]
  lrrc4bb (121958800): leucine-rich repeat-containing protein 4B [K16360]
  gldn (121945053): gliomedin [K16364]
  iqgap1 (121942071): Ras GTPase-activating-like protein IQGAP1 [K16848]
  121954521: actin-related protein 2 [K17260]
  zgc:101810 (121962339): actin-related protein 2 [K17260]
  prkcq (121961214): protein kinase C theta type [K18052; EC 2.7.11.13]
  nphs2 (121941417): podocin [K18268]
  pmp22a (121956606): peripheral myelin protein 22 [K19289]
  pmp22b (121958677): peripheral myelin protein 22 [K19289]
  prkcba (121941709): protein kinase C beta type-like [K19662; EC 2.7.11.13]
  prkcbb (121957205): protein kinase C beta type isoform X1 [K19662; EC 2.7.11.13]
  prkcg (121945942): protein kinase C alpha type [K19663; EC 2.7.11.13]
  nck2a (121949194): NCK adaptor protein 2 [K19862]
  mtss2b (121941609): metastasis suppressor protein 1 [K20128]
  121945453: metastasis suppressor protein 1 [K20128]
  mtss1la (121950318): metastasis suppressor protein 1 [K20128]
  mtss1 (121960555): metastasis suppressor protein 1 [K20128]
  dok2 (121944737): docking protein 2 [K20234]
  121946774: glutamate receptor-interacting protein [K20251]
  grip2b (121949814): glutamate receptor-interacting protein [K20251]
  grip1 (121961550): glutamate receptor-interacting protein [K20251]
  caskin2b (121956336): caskin-2-like isoform X1 [K21952]
  wasla (121950410): neural Wiskott-Aldrich syndrome protein [K23612]
  si:dkey-197j19.6 (121951816): neural Wiskott-Aldrich syndrome protein [K23612]
  waslb (121961209): neural Wiskott-Aldrich syndrome protein [K23612]
  sptbn2 (121952735): spectrin beta, non-erythrocytic 2 [K23932]
  si:dkey-178k16.1 (121946934): band 4.1-like protein 1/2/3 [K23961]
  121951239: band 4.1-like protein 1/2/3 [K23961]
  121952532: band 4.1-like protein 1/2/3 [K23961]
  epb41l2 (121955292): band 4.1-like protein 1/2/3 [K23961]
  mpp3a (121957129): MAGUK p55 subfamily member 3 [K24049]
  121958621: MAGUK p55 subfamily member 3 [K24049]
  nphs1 (121945398): nephrin [K24496]
  slitrk1 (121962881): SLIT and NTRK-like protein 1 [K25832]
  slitrk2 (121948080): SLIT and NTRK-like protein 2 [K25833]
  slitrk3a (121942783): SLIT and NTRK-like protein 3 [K25834]
  121953532: SLIT and NTRK-like protein 3 [K25834]
  slitrk4 (121948561): SLIT and NTRK-like protein 4 [K25835]
  slitrk5b (121949345): SLIT and NTRK-like protein 5 [K25836]
  slitrk5 (121962810): SLIT and NTRK-like protein 5 [K25836]
  slitrk6 (121962623): SLIT and NTRK-like protein 6 [K25837]
  kirrel3b (121943431): Kirrel/Neph family protein [K25874]
  kirrel2 (121946086): Kirrel/Neph family protein [K25874]
  kirrel1b (121951141): Kirrel/Neph family protein [K25874]
  kirrel3a (121952722): Kirrel/Neph family protein [K25874]
  kirrel1a (121962049): Kirrel/Neph family protein [K25874]
  ppfia1 (121941912): liprin-alpha [K26226]
  ppfia4 (121949300): liprin-alpha [K26226]
  ppfia3 (121956871): liprin-alpha [K26226]
  121958814: liprin-alpha [K26226]
  ppfia2 (121961203): liprin-alpha [K26226]
  pals2a (121945502): MAGUK p55 subfamily member 6 [K28619]
  pals2b (121957963): MAGUK p55 subfamily member 6 [K28619]
  121944210: leucine-rich repeat transmembrane neuronal protein 4 [K28622]
  lrrtm4l2 (121944211): leucine-rich repeat transmembrane neuronal protein 4 [K28622]
  lrrtm4l1 (121959595): leucine rich repeat transmembrane neuronal 4 like 1 [K28622]
  121959951: leucine-rich repeat transmembrane neuronal protein 4 [K28622]

The pathway described above: IgSF CAM signaling - Plectropomus leopardus (leopard coralgrouper)
KEGG pathway plep04517
